EMBL GEMs Demequina globuliformis NBRC 106266: Glutamate metabolism
Organism: Demequina globuliformis NBRC 106266
4 reactions and 5 genes.
The model file names no subsystems; reactions are grouped by the subsystem or pathway that their identifiers have in BiGG, VMH, KEGG or MetaCyc, so a group may be only a fragment of its pathway.

- L-Glutamine + H2O → L-Glutamate + Ammonium in the cytosol. Glutaminase (EC 6.3.5.5), encoded by WP_062078179.1 or WP_062078944.1.
- L-Glutamate + H2O + NAD+ → 2-Oxoglutarate + H+ + NADH + Ammonium in the cytosol. Glutamate dehydrogenase  NAD (EC 1.4.1.4), encoded by WP_062076880.1.
- L-Glutamate + H2O + NADP+ ⇌ 2-Oxoglutarate + H+ + NADPH + Ammonium in the cytosol. Glutamate dehydrogenase (NADP) (EC 1.4.1.4), encoded by WP_062076880.1.
- 2-Oxoglutarate + L-Glutamine + H+ + NADPH → 2 L-Glutamate + NADP+ in the cytosol. Glutamate synthase (NADPH) (EC 1.4.1.13), encoded by WP_062078676.1 and WP_062078678.1.